MapMan bin: Cell cycle organisation > organellar DNA replication > single-stranded DNA (ssDNA) maintenance > ssDNA-binding protein (OSB)
Species: Selaginella moellendorffii
Database: MapMan bin assignment (PLAZA 5.0)
Identifier: 13.5.5.2
Parent bin: Cell cycle organisation > organellar DNA replication > single-stranded DNA (ssDNA) maintenance

Genes assigned to this bin (1):
- SMO340G0102
